A KEGG organism pathway
Organism: Pongo pygmaeus (Bornean orangutan) (Eukaryotes > Animals > Mammals > Primates)
Genes are placed on KEGG's reference pathway by orthology. The organism may not use every step.

[Interactions and regulation (reference wiring, genes placed by orthology)]
- The complex of ATRIP + ATR phosphorylates FANCM, FANCA, FANCG and FANCI.
- FANCM binds FAAP24 and CENPS/CENPX.
- FAAP24 binds TELO2.
- TELO2 activates ATR.
- ATR phosphorylates BRCA1.
- The complex of USP1 + WDR48/129035537 [WDR48] inhibits FANCL.
- The complex of FANCM + FANCG + FANCL + FAAP100 + FANCA + FANCB + UBE2T + CENPS/CENPX + FANCC + FAAP24 + HES1 + FANCE/129037089 [FANCE] + FANCF ubiquitinates FANCI and FANCD2.
- FANCD2 activates BRCA2 and FAN1.
- BRCA2 activates RAD51.
- FAN1 activates the complex of MLH1 + PMS2.
- The complex of BLM + RMI1 + RMI2/129016231 [RMI2]/129016372 [RMI2] + TOP3A/TOP3B binds FANCM and RPA1 group (RPA1, RPA2, RPA3, RPA4).
- BRIP1 binds the complex of PALB2 + BRCA2.
- BRIP1 activates the complex of MLH1 + PMS2.
- The complex of PALB2 + BRCA2 activates RAD51C.

[Genes]
- FANCF (129007356): Fanconi anemia group F protein [K10893]
- CENPS (129008171): centromere protein S isoform X1 [K11511]
- MUS81 (129008408): crossover junction endonuclease MUS81 isoform X1 [K08991; EC 3.1.22.-]
- BRCA2 (129011651): breast cancer type 2 susceptibility protein isoform X1 [K08775]
- FANCM (129012960): Fanconi anemia group M protein isoform X1 [K10896]
- RAD51 (129013691): DNA repair protein RAD51 homolog 1 [K04482]
- FANCI (129013729): Fanconi anemia group I protein isoform X2 [K10895]
- BLM (129014212): RecQ-like DNA helicase BLM isoform X1 [K10901; EC 5.6.2.4]
- FAN1 (129014520): fanconi-associated nuclease 1 isoform X1 [K15363; EC 3.1.21.-, 3.1.4.1]
- PALB2 (129015544): partner and localizer of BRCA2 isoform X2 [K10897]
- ERCC4 (129015578): DNA repair endonuclease XPF isoform X1 [K10848; EC 3.1.-.-]
- SLX1A (129015841): structure-specific endonuclease subunit SLX1 [K15078; EC 3.6.1.-]
- TELO2 (129015933): telomere length regulation protein TEL2 homolog isoform X1 [K11137]
- EME2 (129015941): probable crossover junction endonuclease EME2 isoform X2 [K10883]
- RMI2 (129016219): RecQ-mediated genome instability protein 2 [K15365]
- 129016231: RecQ-mediated genome instability protein 2 [K15365]
- FANCA (129016262): Fanconi anemia group A protein isoform X5 [K10888]
- SLX4 (129016350): structure-specific endonuclease subunit SLX4 isoform X3 [K10484]
- 129016372: RecQ-mediated genome instability protein 2-like [K15365]
- EME1 (129016649): crossover junction endonuclease EME1 isoform X1 [K10882; EC 3.1.22.-]
- BRIP1 (129017073): Fanconi anemia group J protein [K15362; EC 5.6.2.3]
- CENPX (129017180): centromere protein X isoform X2 [K15360]
- BRCA1 (129017314): breast cancer type 1 susceptibility protein homolog isoform X1 [K10605; EC 2.3.2.27]
- RAD51C (129017392): DNA repair protein RAD51 homolog 3 isoform X1 [K10870]
- TOP3A (129018032): DNA topoisomerase 3-alpha isoform X1 [K03165; EC 5.6.2.1]
- RPA1 (129018266): replication protein A 70 kDa DNA-binding subunit [K07466]
- FAAP100 (129018372): Fanconi anemia core complex-associated protein 100 isoform X1 [K10993]
- POLI (129018757): DNA polymerase iota isoform X1 [K03510; EC 2.7.7.7]
- UBE2T (129019557): ubiquitin-conjugating enzyme E2 T [K13960; EC 2.3.2.23]
- ERCC1 (129019987): DNA excision repair protein ERCC-1 isoform X1 [K10849]
- FAAP24 (129020409): Fanconi anemia core complex-associated protein 24 isoform X1 [K10898]
- TOP3B (129022830): DNA topoisomerase 3-beta-1 isoform X1 [K03165; EC 5.6.2.1]
- RPA4 (129023935): replication protein A 30 kDa subunit [K10741]
- FANCB (129024809): LOW QUALITY PROTEIN: Fanconi anemia group B protein [K10889]
- FANCL (129024964): E3 ubiquitin-protein ligase FANCL isoform X1 [K10606; EC 2.3.2.27]
- REV1 (129030868): DNA repair protein REV1 isoform X1 [K03515; EC 2.7.7.-]
- MLH1 (129033112): DNA mismatch repair protein Mlh1 isoform X2 [K08734]
- ATR (129033188): serine/threonine-protein kinase ATR isoform X1 [K06640; EC 2.7.11.1]
- FANCD2 (129033217): Fanconi anemia group D2 protein isoform X1 [K10891]
- ATRIP (129033362): ATR-interacting protein isoform X3 [K10905]
- HES1 (129033892): transcription factor HES-1 [K06054]
- WDR48 (129034060): WD repeat-containing protein 48 isoform X1 [K15361]
- 129035537: LOW QUALITY PROTEIN: WD repeat-containing protein 48-like [K15361]
- 129035766: DNA polymerase nu isoform X2 [K16618; EC 2.7.7.7]
- POLK (129036877): DNA polymerase kappa isoform X1 [K03511; EC 2.7.7.7]
- 129037089: Fanconi anemia group E protein-like isoform X1 [K10892]
- FANCE (129038097): Fanconi anemia group E protein isoform X1 [K10892]
- REV3L (129038804): DNA polymerase zeta catalytic subunit isoform X2 [K02350; EC 2.7.7.7]
- POLH (129039473): DNA polymerase eta isoform X1 [K03509; EC 2.7.7.7]
- PMS2 (129041031): mismatch repair endonuclease PMS2 isoform X4 [K10858]
- RPA3 (129041227): replication protein A 14 kDa subunit [K10740]
- RPA2 (129042402): replication protein A 32 kDa subunit [K10739]
- USP1 (129043782): ubiquitin carboxyl-terminal hydrolase 1 [K11832; EC 3.4.19.12]
- RMI1 (129044085): RecQ-mediated genome instability protein 1 [K10990]
- FANCC (129044575): Fanconi anemia group C protein [K10890]
- FANCG (129044647): Fanconi anemia group G protein isoform X1 [K10894]

Name of this pathway: Fanconi anemia pathway - Pongo pygmaeus (Bornean orangutan)
KEGG pathway ppyg03460
Class: Genetic Information Processing > Replication and repair

The Fanconi anemia pathway is required for the efficient repair of damaged DNA, especially interstrand cross-links (ICLs). DNA ICL is directly recognized by FANCM and associated proteins, that recruit the FA core complex. The FA core complex monoubiquitinates FANCD2 and FANCI. The monoubiquitinated FANCD2/FANCI becomes an active form and interacts with a series of DNA repair proteins and facilitates downstream repair pathways. Fanconi anemia is caused by mutations in one of at least 13 FA genes and is characterized by congenital growth abnormalities, bone marrow failure and cancer predisposition.

[Related pathways]
- Mismatch repair; Homologous recombination
